Pathway: Cationic antimicrobial peptide (CAMP) resistance - Lichenicola cladoniae
KEGG pathway lck01503
Organism: Lichenicola cladoniae (Prokaryotes > Bacteria > Alphaproteobacteria > Lichenicola)
The steps and any description are KEGG's general ones. This genome's genes are matched to them by orthology.
Class: Human Diseases > Drug resistance: antimicrobial

## Interactions and regulation (reference wiring, genes placed by orthology)
* HN018_00800 [acrA] group (HN018_00800 [acrA], HN018_05090 [acrA], HN018_12285 [acrA], HN018_17240 [acrA], HN018_19005 [acrA], HN018_20340 [acrA]) binds HN018_00795 [acrB] group (HN018_00795 [acrB], HN018_05085 [acrB], HN018_12280 [acrB], HN018_17245 [acrB], HN018_19000 [acrB], HN018_20335 [acrB]).
* The complex of HN018_00800 [acrA] group + HN018_00795 [acrB] group binds HN018_07530 [tolC]/HN018_11855 [tolC].
* lpxA activates KDO2-lipid A.

## Genes
* HN018_14985: N-acetylmuramoyl-L-alanine amidase [K01448; EC 3.5.1.28]
* HN018_15895: DegQ family serine endoprotease [K04771; EC 3.4.21.107]
* HN018_17385: PDZ domain-containing protein [K04771; EC 3.4.21.107]
* HN018_21030: Do family serine endopeptidase [K04771; EC 3.4.21.107]
* HN018_00800: efflux RND transporter periplasmic adaptor subunit [K03585]
* HN018_05090: efflux RND transporter periplasmic adaptor subunit [K03585]
* HN018_12285: efflux RND transporter periplasmic adaptor subunit [K03585]
* HN018_17240: efflux RND transporter periplasmic adaptor subunit [K03585]
* HN018_19005: efflux RND transporter periplasmic adaptor subunit [K03585]
* HN018_20340: efflux RND transporter periplasmic adaptor subunit [K03585]
* HN018_00795: efflux RND transporter permease subunit [K18138]
* HN018_05085: efflux RND transporter permease subunit [K18138]
* HN018_12280: MMPL family transporter [K18138]
* HN018_17245: efflux RND transporter permease subunit [K18138]
* HN018_19000: multidrug efflux RND transporter permease subunit [K18138]
* HN018_20335: efflux RND transporter permease subunit [K18138]
* HN018_07530: TolC family outer membrane protein [K12340]
* HN018_11855: TolC family outer membrane protein [K12340]
* lpxA (HN018_09930): acyl-ACP--UDP-N-acetylglucosamine O-acyltransferase [K00677; EC 2.3.1.129]
